MapMan bin: Protein translocation > nucleus > nucleocytoplasmic transport > nuclear transport receptor activities > export karyopherin *(XPO7)
Species: Solanum tuberosum
Database: MapMan bin assignment (Mercator4 v7, UniTato)
Identifier: 23.5.2.1.12
Parent bin: Protein translocation > nucleus > nucleocytoplasmic transport > nuclear transport receptor activities

Genes assigned to this bin (2):
- Soltu.DM.01G016790
- Soltu.DM.01G016780
